One subsystem of EMBL GEMs Thiohalomonas denitrificans HLD2, a genome-scale metabolic model of Thiohalomonas denitrificans HLD2: 11 reactions and 14 genes.
The model file names no subsystems; reactions are grouped by the subsystem or pathway that their identifiers have in BiGG, VMH, KEGG or MetaCyc, so a group may be only a fragment of its pathway.

reaction | equation | compartment | EC | gene rule | PMID
Aspartate-semialdehyde dehydrogenase | L-Aspartate 4-semialdehyde + NADP+ + Phosphate ⇌ 4-Phospho-L-aspartate + H+ + NADPH | cytosol | 1.2.1.11 | WP_092999232.1 or WP_092999234.1 | -
Aspartate kinase | L-Aspartate + ATP ⇌ 4-Phospho-L-aspartate + ADP | cytosol | 2.7.2.4 | WP_092991740.1 | -
L-allo-threonine dehydrogenase | L-Allo-threonine + NADP+ ⇌ L-2-Amino-3-oxobutanoate + H+ + NADPH | cytosol | 1.1.1.381 | WP_092998825.1 | -
Dihydrodipicolinate synthase | L-Aspartate 4-semialdehyde + Pyruvate → 2,3-Dihydrodipicolinate + H+ + 2 H2O | cytosol | - | WP_092993455.1 | -
Dihydrodipicolinate reductase (NADPH) | 2,3-Dihydrodipicolinate + H+ + NADPH → NADP+ + 2,3,4,5-Tetrahydrodipicolinate | cytosol | 1.3.1.26 | WP_092991659.1 | -
Tetrahydrodipicolinate succinylase | H2O + Succinyl-CoA + 2,3,4,5-Tetrahydrodipicolinate → CoA + N-Succinyl-2-L-amino-6-oxoheptanedioate | cytosol | 2.3.1.117 | WP_092993923.1 or WP_092996644.1 | -
Succinyldiaminopimelate transaminase | 2-Oxoglutarate + N-Succinyl-LL-2,6-diaminoheptanedioate ⇌ L-Glutamate + N-Succinyl-2-L-amino-6-oxoheptanedioate | cytosol | 2.6.1.17 | WP_092991562.1 or WP_092993926.1 | -
Succinyl-diaminopimelate desuccinylase | H2O + N-Succinyl-LL-2,6-diaminoheptanedioate → LL-2,6-Diaminoheptanedioate + Succinate | cytosol | 3.5.1.18 | WP_092993916.1 | -
Diaminopimelate epimerase | LL-2,6-Diaminoheptanedioate ⇌ Meso-2,6-Diaminoheptanedioate | cytosol | 5.1.1.7 | WP_092998677.1 | -
Diaminopimelate decarboxylase | Meso-2,6-Diaminoheptanedioate + H+ → CO2 + L-Lysine | cytosol | 4.1.1.20 | WP_092998681.1 | -
Threonine synthase | H2O + O-Phospho-L-homoserine → Phosphate + L-Threonine | cytosol | 4.2.3.1 | WP_092994118.1 | -

Subsystem: Threonine and Lysine Metabolism